TRNA-queuosine biosynthesis in Paraburkholderia caffeinitolerans

Class: tRNA modification. Proteins placed by automatic annotation (unreviewed entries).

Member: preQ1 synthase (EC 1.7.1.13). Genes: queF (LMG28688_05946, A0A6J5GR75)
  7-aminomethyl-7-carbaguanine + 2 NADP(+) = 7-cyano-7-carbaguanine + 2 NADPH + 3 H(+) [RHEA:13409]
Member: tRNA-guanosine(34) preQ1 transglycosylase (EC 2.4.2.29). Genes: tgt (LMG28688_00061, A0A6J5FDU5)
  7-aminomethyl-7-carbaguanine + guanosine(34) in tRNA = 7-aminomethyl-7-carbaguanosine(34) in tRNA + guanine [RHEA:24104]
Member: S-adenosylmethionine:tRNA ribosyltransferase-isomerase (EC 2.4.99.17). Genes: queA (LMG28688_00062, A0A6J5F9A9)
  7-aminomethyl-7-carbaguanosine(34) in tRNA + S-adenosyl-L-methionine = epoxyqueuosine(34) in tRNA + adenine + L-methionine + 2 H(+) [RHEA:32155]
Member: epoxyqueuosine reductase (EC 1.17.99.6). Genes: queG (LMG28688_00115, A0A6J5FDM9)
  epoxyqueuosine(34) in tRNA + AH2 = queuosine(34) in tRNA + A + H2O [RHEA:32159]
